# Biotin metabolism - Polynucleobacter corsicus
KEGG pathway pcos00780
Organism: Polynucleobacter corsicus (Prokaryotes > Bacteria > Betaproteobacteria > Polynucleobacter)
Genes are placed on KEGG's reference pathway by orthology. The organism may not use every step.
Class: Metabolism > Metabolism of cofactors and vitamins

Biotin (vitamin H or vitamin B7) is the essential cofactor of biotin-dependent carboxylases, such as pyruvate carboxylase and acetyl-CoA carboxylase. Mammals cannot synthesize biotin, while in bacteria, fungi, and plants it is synthesized from pimelate thioester through different pathways. In E. coli and many organisms, pimelate thioester is derived from malonyl-ACP. The pathway starts with the methylation to malonyl-ACP methyl ester, followed by the fatty acid chain elongation cycle to form pimeloyl-ACP methyl ester, which is then demethylated to form pimeloyl-ACP. Pimeloyl-ACP is converted to biotin through the final four steps in the biotin bicyclic ring assembly, which are conserved among biotin-producing organisms. In B. subtilis, biotin is derived from pimeloyl-ACP formed by oxidative cleavage of long-chain acyl-ACPs. Some bacteria synthesize biotin from pimeloyl-CoA derived from pimelate. Biotin is covalently attached to biotin-dependent carboxylase by biotin protein ligase, also known as holocarboxylase synthase in mammals, to form an active holocarboxylase. After degradation of the biotinylated carboxylase into biocytin, it is further degraded by biotinidase to release free biotin, which is recycled in holocarboxylase synthesis. Biotin is catabolized by beta-oxidation of the valeric acid side chain or oxidation of sulfur in the heterocyclic ring.

Biotin biosynthesis, pimeloyl-ACP/CoA => biotin (module M00123, complete in this genome):
(1) Pimeloyl-[acyl-carrier protein] => 8-Amino-7-oxononanoate. Pimeloyl-[acyl-carrier protein] + L-Alanine <=> 8-Amino-7-oxononanoate + Acyl-carrier protein + CO2 (R10124, EC 2.3.1.47). Catalysed by 8-amino-7-oxononanoate synthase: C2747_00835.
(2) New starting compound: Pimeloyl-CoA => 8-Amino-7-oxononanoate. Pimeloyl-CoA + L-Alanine <=> 8-Amino-7-oxononanoate + CoA + CO2 (R03210, EC 2.3.1.47). Catalysed by 8-amino-7-oxononanoate synthase: C2747_00835.
(3) 8-Amino-7-oxononanoate => 7,8-Diaminononanoate. S-Adenosyl-L-methionine + 8-Amino-7-oxononanoate <=> S-Adenosyl-4-methylthio-2-oxobutanoate + 7,8-Diaminononanoate (R03231, EC 2.6.1.62). Catalysed by adenosylmethionine---8-amino-7-oxononanoate aminotransferase: C2747_00840.
(4) 7,8-Diaminononanoate => Dethiobiotin. ATP + 7,8-Diaminononanoate + CO2 <=> ADP + Orthophosphate + Dethiobiotin (R03182, EC 6.3.3.3). Catalysed by dethiobiotin synthetase: bioD (C2747_00830).
(5) Dethiobiotin => Biotin. Dethiobiotin + Sulfur donor + 2 S-Adenosyl-L-methionine + 2 e- + 2 H+ <=> Biotin + 2 L-Methionine + 2 5'-Deoxyadenosine (R01078, EC 2.8.1.6). Catalysed by biotin synthase: bioB (C2747_00845).

Pimeloyl-ACP biosynthesis, BioC-BioH pathway, malonyl-ACP => pimeloyl-ACP (module M00572, partly present):
(1) Malonyl-[acyl-carrier protein] => Malonyl-[acp] methyl ester. Reaction R09543. No gene is listed for this step.
(2) Malonyl-[acp] methyl ester => 3-Ketoglutaryl-[acp] methyl ester. Malonyl-[acp] methyl ester + Malonyl-[acyl-carrier protein] <=> 3-Ketoglutaryl-[acp] methyl ester + CO2 + Acyl-carrier protein (R10115, EC 2.3.1.179). Catalysed by 3-oxoacyl-[acyl-carrier-protein] synthase II: fabF (C2747_07730).
(3) 3-Ketoglutaryl-[acp] methyl ester => 3-Hydroxyglutaryl-[acp] methyl ester. 3-Ketoglutaryl-[acp] methyl ester + NADPH + H+ <=> 3-Hydroxyglutaryl-[acp] methyl ester + NADP+ (R10116, EC 1.1.1.100). Catalysed by 3-oxoacyl-[acyl-carrier protein] reductase: fabG (C2747_01130), C2747_04065, fabG (C2747_07740).
(4) 3-Hydroxyglutaryl-[acp] methyl ester => Enoylglutaryl-[acp] methyl ester. 3-Hydroxyglutaryl-[acp] methyl ester <=> Enoylglutaryl-[acp] methyl ester + H2O (R10117, EC 4.2.1.59). Catalysed by 3-hydroxyacyl-[acyl-carrier-protein] dehydratase: fabZ (C2747_07105).
(5) Enoylglutaryl-[acp] methyl ester => Glutaryl-[acp] methyl ester. Enoylglutaryl-[acp] methyl ester + NADPH + H+ <=> Glutaryl-[acp] methyl ester + NADP+ (R10118, EC 1.3.1.10). Catalysed by enoyl-[acyl-carrier protein] reductase I: fabI (C2747_03260).
(6) Glutaryl-[acp] methyl ester => 3-Ketopimeloyl-[acp] methyl ester. Glutaryl-[acp] methyl ester + Malonyl-[acyl-carrier protein] <=> 3-Ketopimeloyl-[acp] methyl ester + CO2 + Acyl-carrier protein (R10119, EC 2.3.1.179). Catalysed by 3-oxoacyl-[acyl-carrier-protein] synthase II: fabF.
(7) 3-Ketopimeloyl-[acp] methyl ester => 3-Hydroxypimeloyl-[acp] methyl ester. 3-Ketopimeloyl-[acp] methyl ester + NADPH + H+ <=> 3-Hydroxypimeloyl-[acp] methyl ester + NADP+ (R10120, EC 1.1.1.100). Catalysed by 3-oxoacyl-[acyl-carrier protein] reductase: fabG, C2747_04065.
(8) 3-Hydroxypimeloyl-[acp] methyl ester => Enoylpimeloyl-[acp] methyl ester. 3-Hydroxypimeloyl-[acp] methyl ester <=> Enoylpimeloyl-[acp] methyl ester + H2O (R10121, EC 4.2.1.59). Catalysed by 3-hydroxyacyl-[acyl-carrier-protein] dehydratase: fabZ.
(9) Enoylpimeloyl-[acp] methyl ester => Pimeloyl-[acyl-carrier protein] methyl ester. Enoylpimeloyl-[acp] methyl ester + NADPH + H+ <=> Pimeloyl-[acyl-carrier protein] methyl ester + NADP+ (R10122, EC 1.3.1.10). Catalysed by enoyl-[acyl-carrier protein] reductase I: fabI.
(10) Pimeloyl-[acyl-carrier protein] methyl ester => Pimeloyl-[acyl-carrier protein]. Reaction R09725. No gene is listed for this step.

Further reactions:
8-Amino-7-(carboxyamino)nonanoate => Dethiobiotin. 8-Amino-7-(carboxyamino)nonanoate + ATP <=> Dethiobiotin + ADP + Orthophosphate (R12934, EC 6.3.3.3). Catalysed by dethiobiotin synthetase: bioD.

Modules complete in this genome:
Biotin biosynthesis, pimeloyl-ACP/CoA => biotin (M00123)
